Organism: Malus domestica
Source: MapMan bin assignment (PLAZA 5.0)

Genes assigned to this bin (2):
- MD14G1103700
- MD06G1081900

MapMan bin: Chromatin organisation > post-translational histone modification > histone lysine methylation > JmjC group histone demethylase activities > histone demethylase (KDM5)
Identifier: 12.3.3.8.2
Parent bin: Chromatin organisation > post-translational histone modification > histone lysine methylation > JmjC group histone demethylase activities
